Pag.B17G000755.2.v3.1
Organism: Populus alba x Populus glandulosa

Ligands in cell-cell communication lists:
Pag.B12G000547.1.v3.1: listed by PlantPhoneDB; from orthologs